Organism: Oryza sativa ssp. japonica
Source: MapMan bin assignment (PLAZA 5.0)

Genes assigned to this bin (1):
- LOC4331680 (DEAD-box ATP-dependent RNA helicase 38-like)

MapMan bin: RNA processing > messenger ribonucleoparticle (mRNP) export > mRNP remodeling > ATP-dependent helicase (DBP5/LOS4)
Identifier: 16.10.3.1
Parent bin: RNA processing > messenger ribonucleoparticle (mRNP) export > mRNP remodeling
